# Cell wall organisation > pectin > rhamnogalacturonan I > modification and degradation

Organism: Arabidopsis thaliana
Source: MapMan bin assignment (MapMan store resource 532)

Cell wall organisation > pectin > rhamnogalacturonan I > modification and degradation > rhamnogalacturonan-I galactose oxidase (RUBY) (2):
AT1G75620, AT1G19900

Cell wall organisation > pectin > rhamnogalacturonan I > modification and degradation > rhamnogalacturonan-I O-acetyltransferase (TBL) (2):
- TBL10 (trichome birefringence-like protein (DUF828))
- TBL11 (TRICHOME BIREFRINGENCE-LIKE 11)

Cell wall organisation > pectin > rhamnogalacturonan I > modification and degradation > beta-galactosidase (BGAL) (16):
AT2G16730, BGAL1, BGAL11, BGAL12, BGAL14, BGAL15, BGAL16, BGAL17, BGAL2, BGAL3, BGAL4, BGAL5, BGAL7, BGAL8, BGAL9, MUM2

Cell wall organisation > pectin > rhamnogalacturonan I > modification and degradation > alpha-L-arabinofuranosidase activities (10):
BXL1 ASD2 XYL4 ASD1 AT5G09700 BXL2 AT3G19620 BXL3 AT5G10560 AT1G78060

Cell wall organisation > pectin > rhamnogalacturonan I > modification and degradation > beta-L-arabinopyranosidase (APSE) (1):
- AT3G26380 (Melibiase family protein)

Cell wall organisation > pectin > rhamnogalacturonan I > modification and degradation > glycosyltransferase (MUCI70) (2):
- AT1G28240 (strawberry notch protein (DUF616))
- AT1G53040 (tRNA (met) cytidine acetyltransferase, putative (DUF616))

Identifier: 21.3.2.2
Parent bin: Cell wall organisation > pectin > rhamnogalacturonan I
Child terms with annotated genes: Cell wall organisation > pectin > rhamnogalacturonan I > modification and degradation > rhamnogalacturonan-I galactose oxidase (RUBY) (2); Cell wall organisation > pectin > rhamnogalacturonan I > modification and degradation > rhamnogalacturonan-I O-acetyltransferase (TBL) (2); Cell wall organisation > pectin > rhamnogalacturonan I > modification and degradation > beta-galactosidase (BGAL) (16); Cell wall organisation > pectin > rhamnogalacturonan I > modification and degradation > alpha-L-arabinofuranosidase activities (10); Cell wall organisation > pectin > rhamnogalacturonan I > modification and degradation > beta-L-arabinopyranosidase (APSE) (1); Cell wall organisation > pectin > rhamnogalacturonan I > modification and degradation > glycosyltransferase (MUCI70) (2)
